A KEGG organism pathway
Organism: Camponotus floridanus (Florida carpenter ant) (Eukaryotes > Animals > Insects > Hymenoptera)
Projected from a reference pathway through KEGG orthologs, so not all of it need apply to this organism.

[Reaction sequence 1]
1) Pyruvate + Thiamin diphosphate => 2-(alpha-Hydroxyethyl)thiamine diphosphate. Pyruvate + Thiamin diphosphate <=> 2-(alpha-Hydroxyethyl)thiamine diphosphate + CO2 (R00014, EC 1.2.4.1). Catalysed by pyruvate dehydrogenase E1 component subunit alpha: 105255443; pyruvate dehydrogenase E1 component subunit beta: 105249649, Pdhb (105252671).
2) 2-(alpha-Hydroxyethyl)thiamine diphosphate + Enzyme N6-(lipoyl)lysine <=> [Dihydrolipoyllysine-residue acetyltransferase] S-acetyldihydrolipoyllysine + Thiamin diphosphate (R03270, EC 1.2.4.1). Catalysed by pyruvate dehydrogenase E1 component subunit alpha: 105255443; pyruvate dehydrogenase E1 component subunit beta: 105249649, Pdhb.
3) [Dihydrolipoyllysine-residue acetyltransferase] S-acetyldihydrolipoyllysine => Acetyl-CoA + Enzyme N6-(dihydrolipoyl)lysine. Acetyl-CoA + Enzyme N6-(dihydrolipoyl)lysine <=> CoA + [Dihydrolipoyllysine-residue acetyltransferase] S-acetyldihydrolipoyllysine (R02569, EC 2.3.1.12). Catalysed by pyruvate dehydrogenase E2 component (dihydrolipoyllysine-residue acetyltransferase): 105249669, muc (105259005).
* Alternative to steps 1-3: Pyruvate => Acetyl-CoA. Pyruvate + CoA + NAD+ <=> Acetyl-CoA + CO2 + NADH + H+ (R00209, EC 1.2.1.104). Catalysed by pyruvate dehydrogenase E1 component subunit alpha: 105255443; pyruvate dehydrogenase E1 component subunit beta: 105249649, Pdhb; dihydrolipoyl dehydrogenase: 105252531; pyruvate dehydrogenase E2 component (dihydrolipoyllysine-residue acetyltransferase): 105249669, muc.
4) Enzyme N6-(dihydrolipoyl)lysine <=> Enzyme N6-(lipoyl)lysine. Enzyme N6-(dihydrolipoyl)lysine + NAD+ <=> Enzyme N6-(lipoyl)lysine + NADH + H+ (R07618, EC 1.8.1.4). Catalysed by dihydrolipoyl dehydrogenase: 105252531.

[Reaction sequence 2]
1) Glycine + Lipoylprotein <=> [Protein]-S8-aminomethyldihydrolipoyllysine + CO2 (R03425, EC 1.4.4.2). Catalysed by glycine cleavage system P protein (glycine dehydrogenase): 105248607.
2) [Protein]-S8-aminomethyldihydrolipoyllysine + Tetrahydrofolate <=> Dihydrolipoylprotein + 5,10-Methylenetetrahydrofolate + Ammonia (R04125, EC 2.1.2.10). Catalysed by glycine cleavage system T protein (aminomethyltransferase): 105257439.
3) Dihydrolipoylprotein <=> Lipoylprotein. Dihydrolipoylprotein + NAD+ <=> Lipoylprotein + NADH + H+ (R03815, EC 1.8.1.4). Catalysed by dihydrolipoyl dehydrogenase: 105252531.
4) From the substrate of step 2: Glycine + Tetrahydrofolate => Ammonia + 5,10-Methylenetetrahydrofolate. Glycine + Tetrahydrofolate + NAD+ <=> 5,10-Methylenetetrahydrofolate + Ammonia + CO2 + NADH + H+ (R01221, EC 1.4.1.27). Catalysed by glycine cleavage system P protein (glycine dehydrogenase): 105248607; dihydrolipoyl dehydrogenase: 105252531; glycine cleavage system T protein (aminomethyltransferase): 105257439; glycine cleavage system H protein: ppl (105256772).

[Reaction sequence 3]
1) Octanoyl-[acp] => [Glycine cleavage system H]-N6-octanoyl-L-lysine. Octanoyl-[acp] + Glycine cleavage system H <=> [Glycine cleavage system H]-N6-octanoyl-L-lysine + Acyl-carrier protein (R12428, EC 2.3.1.181). Catalysed by lipoyl(octanoyl) transferase 2: Lipt2 (105247846).
2) [Glycine cleavage system H]-N6-octanoyl-L-lysine => Dihydrolipoylprotein. [Glycine cleavage system H]-N6-octanoyl-L-lysine + [Fe-S] cluster scaffold protein carrying a [4Fe-4S]2+ cluster + 2 S-Adenosyl-L-methionine + 2 Reduced [2Fe-2S] ferredoxin + 8 H+ <=> Dihydrolipoylprotein + [Fe-S] cluster scaffold protein + 2 Hydrogen sulfide + 4 Fe2+ + 2 L-Methionine + 2 5'-Deoxyadenosine + 2 Oxidized [2Fe-2S] ferredoxin (R12424, EC 2.8.1.8). Catalysed by lipoyl synthase: Las (105251412).
3) Dihydrolipoylprotein => Enzyme N6-(dihydrolipoyl)lysine. Dihydrolipoylprotein + Lipoyl-carrier protein E2 <=> Glycine cleavage system H + Enzyme N6-(dihydrolipoyl)lysine (R12432, EC 2.3.1.204). Catalysed by lipoyltransferase 1: Lipt1 (105253153).

[Reaction sequence 4]
1) Octanoyl-[acp] => [Lipoyl-carrier protein E2]-N6-octanoyl-L-lysine. Octanoyl-[acp] + Lipoyl-carrier protein E2 <=> [Lipoyl-carrier protein E2]-N6-octanoyl-L-lysine + Acyl-carrier protein (R12427, EC 2.3.1.181). Catalysed by lipoyltransferase 1: Lipt1.
2) [Lipoyl-carrier protein E2]-N6-octanoyl-L-lysine => Enzyme N6-(dihydrolipoyl)lysine. [Lipoyl-carrier protein E2]-N6-octanoyl-L-lysine + [Fe-S] cluster scaffold protein carrying a [4Fe-4S]2+ cluster + 2 S-Adenosyl-L-methionine + 2 Reduced [2Fe-2S] ferredoxin + 8 H+ <=> Enzyme N6-(dihydrolipoyl)lysine + [Fe-S] cluster scaffold protein + 2 Hydrogen sulfide + 4 Fe2+ + 2 L-Methionine + 2 5'-Deoxyadenosine + 2 Oxidized [2Fe-2S] ferredoxin (R12423, EC 2.8.1.8). Catalysed by lipoyl synthase: Las.
3) From the substrate of step 1: Octanoyl-[acp] => [Glycine cleavage system H]-N6-octanoyl-L-lysine. Reaction R12428 (Lipt2), as in step 1 of reaction sequence 3.
4) [Glycine cleavage system H]-N6-octanoyl-L-lysine => Dihydrolipoylprotein. Reaction R12424 (Las), as in step 2 of reaction sequence 3.

[Further reactions]
* Links Enzyme N6-(dihydrolipoyl)lysine + 2-Methylpropanoyl-CoA and [Dihydrolipoyllysine-residue (2-methylpropanoyl)transferase] S-(2-methylpropanoyl)dihydrolipoyllysine. 2-Methylpropanoyl-CoA + Enzyme N6-(dihydrolipoyl)lysine <=> CoA + [Dihydrolipoyllysine-residue (2-methylpropanoyl)transferase] S-(2-methylpropanoyl)dihydrolipoyllysine (R02662, EC 2.3.1.168). Catalysed by 2-oxoisovalerate dehydrogenase E2 component (dihydrolipoyl transacylase): Dbct (105254228).
* Links Enzyme N6-(dihydrolipoyl)lysine + (S)-2-Methylbutanoyl-CoA and [Dihydrolipoyllysine-residue (2-methylpropanoyl)transferase] S-(2-methylbutanoyl)dihydrolipoyllysine. (S)-2-Methylbutanoyl-CoA + Enzyme N6-(dihydrolipoyl)lysine <=> CoA + [Dihydrolipoyllysine-residue (2-methylpropanoyl)transferase] S-(2-methylbutanoyl)dihydrolipoyllysine (R03174, EC 2.3.1.168). Catalysed by 2-oxoisovalerate dehydrogenase E2 component (dihydrolipoyl transacylase): Dbct.
* Links Enzyme N6-(dihydrolipoyl)lysine + 3-Methylbutanoyl-CoA and [Dihydrolipoyllysine-residue (2-methylpropanoyl)transferase] S-(3-methylbutanoyl)dihydrolipoyllysine. 3-Methylbutanoyl-CoA + Enzyme N6-(dihydrolipoyl)lysine <=> CoA + [Dihydrolipoyllysine-residue (2-methylpropanoyl)transferase] S-(3-methylbutanoyl)dihydrolipoyllysine (R04097, EC 2.3.1.168). Catalysed by 2-oxoisovalerate dehydrogenase E2 component (dihydrolipoyl transacylase): Dbct.
* 2-Oxoglutarate + Thiamin diphosphate => 3-Carboxy-1-hydroxypropyl-ThPP. 2-Oxoglutarate + Thiamin diphosphate <=> 3-Carboxy-1-hydroxypropyl-ThPP + CO2 (R00621, EC 1.2.4.2). Catalysed by 2-oxoglutarate dehydrogenase E1 component: Nc73EF (105252582), 105256097.
* 3-Carboxy-1-hydroxypropyl-ThPP + Enzyme N6-(lipoyl)lysine <=> [Dihydrolipoyllysine-residue succinyltransferase] S-succinyldihydrolipoyllysine + Thiamin diphosphate (R03316, EC 1.2.4.2). Catalysed by 2-oxoglutarate dehydrogenase E1 component: Nc73EF, 105256097.
* Links Thiamin diphosphate + 3-Methyl-2-oxobutanoic acid and 2-Methyl-1-hydroxypropyl-ThPP. 3-Methyl-2-oxobutanoic acid + Thiamin diphosphate <=> 2-Methyl-1-hydroxypropyl-ThPP + CO2 (R07599, EC 1.2.4.4). Catalysed by 2-oxoisovalerate dehydrogenase E1 component subunit alpha: BckdhA (105254270); 2-oxoisovalerate dehydrogenase E1 component subunit beta: BckdhB (105259501).
* Links 2-Methyl-1-hydroxypropyl-ThPP + Enzyme N6-(lipoyl)lysine and Thiamin diphosphate + [Dihydrolipoyllysine-residue (2-methylpropanoyl)transferase] S-(2-methylpropanoyl)dihydrolipoyllysine. 2-Methyl-1-hydroxypropyl-ThPP + Enzyme N6-(lipoyl)lysine <=> [Dihydrolipoyllysine-residue (2-methylpropanoyl)transferase] S-(2-methylpropanoyl)dihydrolipoyllysine + Thiamin diphosphate (R07600, EC 1.2.4.4). Catalysed by 2-oxoisovalerate dehydrogenase E1 component subunit alpha: BckdhA; 2-oxoisovalerate dehydrogenase E1 component subunit beta: BckdhB.
* Links Thiamin diphosphate + 4-Methyl-2-oxopentanoate and 3-Methyl-1-hydroxybutyl-ThPP. 4-Methyl-2-oxopentanoate + Thiamin diphosphate <=> 3-Methyl-1-hydroxybutyl-ThPP + CO2 (R07601, EC 1.2.4.4). Catalysed by 2-oxoisovalerate dehydrogenase E1 component subunit alpha: BckdhA; 2-oxoisovalerate dehydrogenase E1 component subunit beta: BckdhB.
* Links 3-Methyl-1-hydroxybutyl-ThPP + Enzyme N6-(lipoyl)lysine and Thiamin diphosphate + [Dihydrolipoyllysine-residue (2-methylpropanoyl)transferase] S-(3-methylbutanoyl)dihydrolipoyllysine. 3-Methyl-1-hydroxybutyl-ThPP + Enzyme N6-(lipoyl)lysine <=> [Dihydrolipoyllysine-residue (2-methylpropanoyl)transferase] S-(3-methylbutanoyl)dihydrolipoyllysine + Thiamin diphosphate (R07602, EC 1.2.4.4). Catalysed by 2-oxoisovalerate dehydrogenase E1 component subunit alpha: BckdhA; 2-oxoisovalerate dehydrogenase E1 component subunit beta: BckdhB.
* Links Thiamin diphosphate + (S)-3-Methyl-2-oxopentanoic acid and 2-Methyl-1-hydroxybutyl-ThPP. (S)-3-Methyl-2-oxopentanoic acid + Thiamin diphosphate <=> 2-Methyl-1-hydroxybutyl-ThPP + CO2 (R07603, EC 1.2.4.4). Catalysed by 2-oxoisovalerate dehydrogenase E1 component subunit alpha: BckdhA; 2-oxoisovalerate dehydrogenase E1 component subunit beta: BckdhB.
* Links 2-Methyl-1-hydroxybutyl-ThPP + Enzyme N6-(lipoyl)lysine and Thiamin diphosphate + [Dihydrolipoyllysine-residue (2-methylpropanoyl)transferase] S-(2-methylbutanoyl)dihydrolipoyllysine. 2-Methyl-1-hydroxybutyl-ThPP + Enzyme N6-(lipoyl)lysine <=> [Dihydrolipoyllysine-residue (2-methylpropanoyl)transferase] S-(2-methylbutanoyl)dihydrolipoyllysine + Thiamin diphosphate (R07604, EC 1.2.4.4). Catalysed by 2-oxoisovalerate dehydrogenase E1 component subunit alpha: BckdhA; 2-oxoisovalerate dehydrogenase E1 component subunit beta: BckdhB.
* Thiamin diphosphate + 2-Oxoadipate => 4-Carboxy-1-hydroxybutyryl-ThPP. 2-Oxoadipate + Thiamin diphosphate <=> 4-Carboxy-1-hydroxybutyryl-ThPP + CO2 (R13166, EC 1.2.4.-). Catalysed by 2-oxoadipate dehydrogenase E1 component: 105254757.
* 4-Carboxy-1-hydroxybutyryl-ThPP + Enzyme N6-(lipoyl)lysine <=> [Dihydrolipoyllysine-residue succinyltransferase] S-glutaryldihydrolipoyllysine + Thiamin diphosphate (R13167, EC 1.2.4.-). Catalysed by 2-oxoadipate dehydrogenase E1 component: 105254757.
* [Dihydrolipoyllysine-residue succinyltransferase] S-glutaryldihydrolipoyllysine => Enzyme N6-(dihydrolipoyl)lysine + Glutaryl-CoA. Glutaryl-CoA + Enzyme N6-(dihydrolipoyl)lysine <=> CoA + [Dihydrolipoyllysine-residue succinyltransferase] S-glutaryldihydrolipoyllysine (R02571, EC 2.3.1.61). Catalysed by 2-oxoglutarate dehydrogenase E2 component (dihydrolipoamide succinyltransferase): 105253840.
* [Dihydrolipoyllysine-residue succinyltransferase] S-succinyldihydrolipoyllysine => Succinyl-CoA + Enzyme N6-(dihydrolipoyl)lysine. Succinyl-CoA + Enzyme N6-(dihydrolipoyl)lysine <=> CoA + [Dihydrolipoyllysine-residue succinyltransferase] S-succinyldihydrolipoyllysine (R02570, EC 2.3.1.61). Catalysed by 2-oxoglutarate dehydrogenase E2 component (dihydrolipoamide succinyltransferase): 105253840.
* Lipoyl-AMP => Enzyme N6-(lipoyl)lysine. Lipoyl-AMP + Lipoyl-carrier protein E2 <=> Enzyme N6-(lipoyl)lysine + AMP (R12450). Catalysed by lipoyltransferase 1: Lipt1.

[Compounds on the reference map, across all species]
CO2; Ammonia; Pyruvate; Acetyl-CoA; 2-Oxoglutarate; Glycine; Thiamin diphosphate; Succinyl-CoA; Tetrahydrofolate; 3-Methyl-2-oxobutanoic acid; 5,10-Methylenetetrahydrofolate; 4-Methyl-2-oxopentanoate; 2-Oxoadipate; Glutaryl-CoA; 2-Methylpropanoyl-CoA; (S)-3-Methyl-2-oxopentanoic acid; [Protein]-S8-aminomethyldihydrolipoyllysine; Octanoyl-CoA; Lipoylprotein; Dihydrolipoate; 3-Methylbutanoyl-CoA; Dihydrolipoylprotein; 2-(alpha-Hydroxyethyl)thiamine diphosphate; 3-Carboxy-1-hydroxypropyl-ThPP; Octanoyl-[acp]; [Dihydrolipoyllysine-residue succinyltransferase] S-glutaryldihydrolipoyllysine; Octanoic acid; Enzyme N6-(lipoyl)lysine; Enzyme N6-(dihydrolipoyl)lysine; 3-Methyl-1-hydroxybutyl-ThPP; [Dihydrolipoyllysine-residue (2-methylpropanoyl)transferase] S-(3-methylbutanoyl)dihydrolipoyllysine; 2-Methyl-1-hydroxypropyl-ThPP; [Dihydrolipoyllysine-residue (2-methylpropanoyl)transferase] S-(2-methylpropanoyl)dihydrolipoyllysine; 2-Methyl-1-hydroxybutyl-ThPP; [Dihydrolipoyllysine-residue (2-methylpropanoyl)transferase] S-(2-methylbutanoyl)dihydrolipoyllysine; (S)-2-Methylbutanoyl-CoA; Lipoyl-AMP; (R)-Lipoate; [Dihydrolipoyllysine-residue succinyltransferase] S-succinyldihydrolipoyllysine; [Dihydrolipoyllysine-residue acetyltransferase] S-acetyldihydrolipoyllysine; [Glycine cleavage system H]-N6-octanoyl-L-lysine; [Lipoyl-carrier protein E2]-N6-octanoyl-L-lysine; Dihydrolipoyl-AMP; 4-Carboxy-1-hydroxybutyryl-ThPP

The pathway described above: Lipoic acid metabolism - Camponotus floridanus (Florida carpenter ant)
KEGG pathway cfo00785
Class: Metabolism > Metabolism of cofactors and vitamins

[Modules complete in this genome]
* Glycine cleavage system (M00621)
* Pyruvate oxidation, pyruvate => acetyl-CoA (M00307)
* Lipoic acid biosynthesis, eukaryotes, octanoyl-ACP => dihydrolipoyl-H (M00882)
* Lipoic acid biosynthesis, animals and bacteria, octanoyl-ACP => dihydrolipoyl-H => dihydrolipoyl-E2 (M00883)

[Related pathways]
* Citrate cycle (TCA cycle); Fatty acid biosynthesis; Glycine, serine and threonine metabolism; Valine, leucine and isoleucine degradation; Lysine degradation; Pyruvate metabolism
